Pathway: Protein export - Chryseobacterium arthrosphaerae
KEGG pathway carh03060
Organism: Chryseobacterium arthrosphaerae (Prokaryotes > Bacteria > Bacteroidota > Chryseobacterium)
The steps and any description are KEGG's general ones. This genome's genes are matched to them by orthology.
Class: Genetic Information Processing > Folding, sorting and degradation

Genes
  secY (EGY05_24295): preprotein translocase subunit SecY [K03076]
  secE (EGY05_18835): preprotein translocase subunit SecE [K03073]
  secG (EGY05_02520): preprotein translocase subunit SecG [K03075]
  secD (EGY05_05790): protein translocase subunit SecD [K12257]
  yajC (EGY05_19235): preprotein translocase subunit YajC [K03210]
  yidC (EGY05_18195): membrane protein insertase YidC [K03217]
  secA (EGY05_21105): preprotein translocase subunit SecA [K03070; EC 7.4.2.8]
  EGY05_10265: signal recognition particle protein [K03106; EC 3.6.5.4]
  ffs (EGY05_09960): signal recognition particle sRNA small type [K01983]
  ftsY (EGY05_17390): signal recognition particle-docking protein FtsY [K03110]
  tatA (EGY05_00300): twin-arginine translocase TatA/TatE family subunit [K03116]
  tatC (EGY05_10750): twin-arginine translocase subunit TatC [K03118]
  lepB (EGY05_03425): signal peptidase I [K03100; EC 3.4.21.89]
  EGY05_20165: lipoprotein signal peptidase [K03101; EC 3.4.23.36]
